Beta-alanine metabolism in Pseudomonas aeruginosa MPAO1 P2
Subsystem of AGORA2 Pseudomonas aeruginosa MPAO1 P2, a genome-scale metabolic model of Pseudomonas aeruginosa MPAO1 P2, version 2.01. It holds 10 reactions and 37 genes.
Reactions are grouped by the subsystem they have in other AGORA2 strains.

- Alanopine + H2O + NAD+ ⇌ L-alanine + H+ + NADH + Pyruvate in the cytoplasm. 2,2-iminodipropanoate:NAD+ oxidoreductase (L-alanine-forming), encoded by WP_003084639.1.
- beta-alanine + Pyruvate ⇌ L-alanine + 3-oxopropanoate in the cytoplasm. B-alanine-pyruvate aminotransferase (EC 2.6.1.18), encoded by O1Q_RS41645 or O1Q_RS51885 or O1Q_RS58560 or O1Q_RS41530 or O1Q_RS46545. MetaNetX MNXR738.
- beta-Alanopine + H2O + NAD+ ⇌ beta-alanine + H+ + NADH + Pyruvate in the cytoplasm. N-(D-1-carboxyethyl)-beta-alanine:NAD+ oxidoreductase(beta-alanine-forming), encoded by WP_003084430.1 or O1Q_RS55005.
- H2O + N-Acetyl-beta-alanine ⇌ Acetate + beta-alanine in the cytoplasm. N-Acetyl-beta-alanine amidohydrolase, encoded by O1Q_RS33660 or WP_003113826.1.
- 3-hydroxypropanoyl-CoA(4-) + H2O → 3-hydroxypropionate + CoA + H+ in the cytoplasm. 3-Hydroxyisobutyryl-Coenzyme A Hydrolase (EC 3.1.2.4), encoded by O1Q_RS31720. MetaNetX MNXR160.
- 4-Aminobutanal + H2O + NAD+ → 4-Aminobutanoate + 2 H+ + NADH in the cytoplasm. Aminobutyraldehyde Dehydrogenase (EC 1.2.1.-, 1.2.1.19, 1.2.1.3), encoded by WP_003102149.1 or O1Q_RS47105 or WP_003115507.1 or WP_003107137.1 or WP_003114258.1 or WP_003113043.1 or O1Q_RS46535 or WP_003098285.1 or WP_003113704.1 or O1Q_RS41640 or O1Q_RS55085 or WP_003101230.1 or WP_003101377.1 or O1Q_RS46890 or WP_003114170.1 or WP_003112672.1 or WP_003112530.1 or WP_003112906.1 or O1Q_RS44985 or O1Q_RS51680 or WP_003111187.1. Rhea 19108; KEGG R02549; MetaNetX MNXR95191.
- 4-Aminobutanal + H2O + NADP+ ⇌ 4-Aminobutanoate + 2 H+ + NADPH in the cytoplasm. 4-Aminobutyraldehyde:nad[c]+ oxidoreductase (EC 1.2.1.3), encoded by WP_003112530.1 or WP_003112906.1 or WP_003112672.1 or O1Q_RS41640 or WP_003098285.1 or WP_003113704.1 or WP_003114170.1 or WP_003101230.1 or O1Q_RS55085 or O1Q_RS46890 or WP_003101377.1 or WP_003114258.1 or O1Q_RS46535 or WP_003113043.1 or WP_003107137.1 or WP_003102149.1 or WP_003115507.1 or O1Q_RS47105. MetaNetX MNXR14923.
- L-aspartate + H+ → beta-alanine + CO2 in the cytoplasm. Aspartate 1-Decarboxylase (EC 4.1.1.11, 4.1.1.15), encoded by WP_003113912.1 or O1Q_RS49945 or WP_003095365.1. Rhea 19500; KEGG R00489; MetaNetX MNXR96077.
- beta-Alanyl-CoA ⇌ H+ + Ammonium + acryloyl-CoA(4-) in the cytoplasm. beta-Alanyl-CoA cmmonia-lyase, encoded by O1Q_RS35160 or WP_003114030.1.
- beta-Aminopropion aldehyde + H2O + NAD+ → beta-alanine + 2 H+ + NADH in the cytoplasm. Beta-Aminopropion Aldehyde:NAD+ Oxidoreductase, encoded by O1Q_RS46890 or O1Q_RS55085 or WP_003101377.1 or WP_003101230.1 or WP_003114170.1 or WP_003098285.1 or WP_003113704.1 or O1Q_RS41640 or WP_003112672.1 or WP_003112906.1 or WP_003112530.1 or WP_003102149.1 or WP_003115507.1 or O1Q_RS47105 or WP_003107137.1 or WP_003113043.1 or O1Q_RS46535 or WP_003114258.1. MetaNetX MNXR95891.

Genes: WP_003084639.1, O1Q_RS31720, WP_003102149.1, O1Q_RS47105, WP_003115507.1, WP_003107137.1, WP_003114258.1, WP_003113043.1, O1Q_RS46535, WP_003098285.1, WP_003113704.1, O1Q_RS41640, O1Q_RS55085, WP_003101230.1, WP_003101377.1, O1Q_RS46890, WP_003114170.1, WP_003112672.1, WP_003112530.1, WP_003112906.1, O1Q_RS44985, O1Q_RS51680, WP_003111187.1, O1Q_RS41645, O1Q_RS51885, O1Q_RS58560, O1Q_RS41530, O1Q_RS46545, WP_003113912.1, O1Q_RS49945, WP_003095365.1, O1Q_RS35160, WP_003114030.1, WP_003084430.1, O1Q_RS55005, O1Q_RS33660, WP_003113826.1